A KEGG organism pathway
Organism: Filifactor alocis (Prokaryotes > Bacteria > Clostridia > Filifactor)
Projected from a reference pathway through KEGG orthologs, so not all of it need apply to this organism.
Only part of this genome's gene assignments is listed here.

Reactions
* L-Tyrosine => L-Tyrosyl-tRNA(Tyr). ATP + L-Tyrosine + tRNA(Tyr) <=> AMP + Diphosphate + L-Tyrosyl-tRNA(Tyr) (R02918, EC 6.1.1.1). Catalysed by tyrosyl-tRNA synthetase: tyrS (HMPREF0389_01525).
* L-Alanine => L-Alanyl-tRNA. ATP + L-Alanine + tRNA(Ala) <=> AMP + Diphosphate + L-Alanyl-tRNA (R03038, EC 6.1.1.7). Catalysed by alanyl-tRNA synthetase: alaS (HMPREF0389_00269).
* L-Arginine => L-Arginyl-tRNA(Arg). ATP + L-Arginine + tRNA(Arg) <=> AMP + Diphosphate + L-Arginyl-tRNA(Arg) (R03646, EC 6.1.1.19). Catalysed by arginyl-tRNA synthetase: argS (HMPREF0389_00390).
* L-Asparagine => L-Asparaginyl-tRNA(Asn). ATP + L-Asparagine + tRNA(Asn) <=> AMP + Diphosphate + L-Asparaginyl-tRNA(Asn) (R03648, EC 6.1.1.22). Catalysed by asparaginyl-tRNA synthetase: asnS (HMPREF0389_00355).
* L-Asparaginyl-tRNA(Asn) => L-Aspartyl-tRNA(Asn). L-Asparaginyl-tRNA(Asn) + L-Glutamate + Orthophosphate + ADP <=> L-Aspartyl-tRNA(Asn) + L-Glutamine + ATP + H2O (R04212, EC 6.3.5.6). Catalysed by aspartyl-tRNA(Asn)/glutamyl-tRNA(Gln) amidotransferase subunit A: gatA (HMPREF0389_00479); aspartyl-tRNA(Asn)/glutamyl-tRNA(Gln) amidotransferase subunit B: gatB (HMPREF0389_00478); aspartyl-tRNA(Asn)/glutamyl-tRNA(Gln) amidotransferase subunit C: gatC (HMPREF0389_00480).
* L-Cysteine => L-Cysteinyl-tRNA(Cys). ATP + L-Cysteine + tRNA(Cys) <=> AMP + Diphosphate + L-Cysteinyl-tRNA(Cys) (R03650, EC 6.1.1.16). Catalysed by cysteinyl-tRNA synthetase: cysS (HMPREF0389_00271).
* L-Glutamate => L-Glutamyl-tRNA(Gln). ATP + L-Glutamate + tRNA(Gln) <=> AMP + Diphosphate + L-Glutamyl-tRNA(Gln) (R03651, EC 6.1.1.24). Catalysed by nondiscriminating glutamyl-tRNA synthetase: gltX (HMPREF0389_01604).
* Glutaminyl-tRNA => L-Glutamyl-tRNA(Gln). Glutaminyl-tRNA + L-Glutamate + Orthophosphate + ADP <=> L-Glutamyl-tRNA(Gln) + L-Glutamine + ATP + H2O (R03905, EC 6.3.5.7). Catalysed by aspartyl-tRNA(Asn)/glutamyl-tRNA(Gln) amidotransferase subunit A: gatA; aspartyl-tRNA(Asn)/glutamyl-tRNA(Gln) amidotransferase subunit B: gatB; aspartyl-tRNA(Asn)/glutamyl-tRNA(Gln) amidotransferase subunit C: gatC.
* Glycine => Glycyl-tRNA(Gly). ATP + Glycine + tRNA(Gly) <=> AMP + Diphosphate + Glycyl-tRNA(Gly) (R03654, EC 6.1.1.14). Catalysed by glycyl-tRNA synthetase: glyS (HMPREF0389_00995).
* L-Histidine => L-Histidyl-tRNA(His). ATP + L-Histidine + tRNA(His) <=> AMP + Diphosphate + L-Histidyl-tRNA(His) (R03655, EC 6.1.1.21). Catalysed by histidyl-tRNA synthetase: hisS (HMPREF0389_00985).
* L-Isoleucine => L-Isoleucyl-tRNA(Ile). ATP + L-Isoleucine + tRNA(Ile) <=> AMP + Diphosphate + L-Isoleucyl-tRNA(Ile) (R03656, EC 6.1.1.5). Catalysed by isoleucyl-tRNA synthetase: ileS (HMPREF0389_01372).
* L-Leucine => L-Leucyl-tRNA. ATP + L-Leucine + tRNA(Leu) <=> AMP + Diphosphate + L-Leucyl-tRNA (R03657, EC 6.1.1.4). Catalysed by leucyl-tRNA synthetase: leuS (HMPREF0389_00536).
* L-Lysine => L-Lysyl-tRNA. ATP + L-Lysine + tRNA(Lys) <=> AMP + Diphosphate + L-Lysyl-tRNA (R03658, EC 6.1.1.6). Catalysed by lysyl-tRNA synthetase, class II: lysS (HMPREF0389_00147).
* L-Methionine => L-Methionyl-tRNA. ATP + L-Methionine + tRNA(Met) <=> AMP + Diphosphate + L-Methionyl-tRNA (R03659, EC 6.1.1.10). Catalysed by methionyl-tRNA synthetase: metG (HMPREF0389_00351).
* L-Methionyl-tRNA + 10-Formyltetrahydrofolate <=> Tetrahydrofolate + N-Formylmethionyl-tRNA (R03940, EC 2.1.2.9). Catalysed by methionyl-tRNA formyltransferase: fmt (HMPREF0389_01002).
* L-Phenylalanine => L-Phenylalanyl-tRNA(Phe). ATP + L-Phenylalanine + tRNA(Phe) <=> AMP + Diphosphate + L-Phenylalanyl-tRNA(Phe) (R03660, EC 6.1.1.20). Catalysed by phenylalanyl-tRNA synthetase alpha chain: pheS (HMPREF0389_00547); phenylalanyl-tRNA synthetase beta chain: pheT (HMPREF0389_00546).
* L-Proline => L-Prolyl-tRNA(Pro). ATP + L-Proline + tRNA(Pro) <=> AMP + Diphosphate + L-Prolyl-tRNA(Pro) (R03661, EC 6.1.1.15). Catalysed by prolyl-tRNA synthetase: proS (HMPREF0389_01174).
* L-Serine => L-Seryl-tRNA(Ser). ATP + L-Serine + tRNA(Ser) <=> AMP + Diphosphate + L-Seryl-tRNA(Ser) (R03662, EC 6.1.1.11). Catalysed by seryl-tRNA synthetase: serS (HMPREF0389_01458).
* L-Threonine => L-Threonyl-tRNA(Thr). ATP + L-Threonine + tRNA(Thr) <=> AMP + Diphosphate + L-Threonyl-tRNA(Thr) (R03663, EC 6.1.1.3). Catalysed by threonyl-tRNA synthetase: thrS (HMPREF0389_01210).
* L-Tryptophan => L-Tryptophanyl-tRNA(Trp). ATP + L-Tryptophan + tRNA(Trp) <=> AMP + Diphosphate + L-Tryptophanyl-tRNA(Trp) (R03664, EC 6.1.1.2). Catalysed by tryptophanyl-tRNA synthetase: trpS (HMPREF0389_01146).
* L-Valine => L-Valyl-tRNA(Val). ATP + L-Valine + tRNA(Val) <=> AMP + Diphosphate + L-Valyl-tRNA(Val) (R03665, EC 6.1.1.9). Catalysed by valyl-tRNA synthetase: valS (HMPREF0389_00031).
* L-Aspartate => L-Aspartyl-tRNA(Asp). tRNA(Asp) + L-Aspartate + ATP <=> L-Aspartyl-tRNA(Asp) + Diphosphate + AMP (R05577, EC 6.1.1.12). Catalysed by aspartyl-tRNA synthetase: aspS (HMPREF0389_00466).
* L-Glutamate => L-Glutamyl-tRNA(Glu). tRNA(Glu) + L-Glutamate + ATP <=> L-Glutamyl-tRNA(Glu) + Diphosphate + AMP (R05578, EC 6.1.1.24). Catalysed by nondiscriminating glutamyl-tRNA synthetase: gltX.
* L-Serine => L-Seryl-tRNA(Sec). ATP + L-Serine + tRNA(Sec) <=> AMP + Diphosphate + L-Seryl-tRNA(Sec) (R08218, EC 6.1.1.11). Catalysed by seryl-tRNA synthetase: serS.

Other genes on the map
* HMPREF0389_03030: tRNA-Ile [K14227]
* HMPREF0389_03033: tRNA-Ile [K14227]
* HMPREF0389_03032: tRNA-Trp [K14235]
* HMPREF0389_03004: tRNA-Tyr [K14236]

Name of this pathway: Aminoacyl-tRNA biosynthesis - Filifactor alocis
KEGG pathway faa00970
Class: Genetic Information Processing > Translation
